# Coenzyme metabolism > chlorophyll metabolism > chlorophyll biosynthesis > magnesium-chelatase complex > component CHLI

Organism: Marchantia polymorpha
Source: MapMan bin assignment (MapMan store resource 538)

Genes assigned to this bin (1):
- mapoly0040s0099

Identifier: 7.13.1.1.3
Parent bin: Coenzyme metabolism > chlorophyll metabolism > chlorophyll biosynthesis > magnesium-chelatase complex
